ornithine-citrulline shuttle

Organism: Ricinus communis
Source: CastorbeanCyc enzyme list, placed on PMN pathways by enzyme name (computationally predicted pathway/genome database)

Identifier: PWY-7060
Pathway class: Photosynthesis
Linked pathways: CO2 -> Calvin-Benson-Bassham cycle

Summary (from the reference record of this pathway):
In plants photorespiratory glycine oxidation in leaf mitochondria yields ammonia in large amounts. The excessive amount of cytotoxic ammonia inside mitochondria is refixed into glutamate in the chloroplasts [PMID 19555410] since the critical enzyme glutamate synthase (GOGAT) is exclusively located in the chloroplasts. However our knowledge about how ammonia is shuffled from mitochondria into chloroplasts is incomplete. The original thoughts are that ammonia itself is either actively or passively transported into chloroplasts and it is in the chloroplasts where ammonia is refixed. Two other proposals emerged since the discovery of a mitochondrial localized glutamine synthase which suggested that ammonia is refixed into glutamine within mitochondria [PMID 15273293] and transported, in the form of either glutamine [PMID 16143558] or citrulline [PMID 15273293, 8278506] into chloroplasts thereafter. In the form of citrulline, the ornithine-citrulline shuttle not only transfers ammonia from mitochondria to chloroplasts, it also simultaneously transfers one molecule of CO2 that is released from photorespiration back into chloroplasts for refixation. However, this proposed dual-functional shuttle comes with an energy cost. Comparing to the conventional proposal of direct ammonia transfer, it would consume two additional molecules of ATP. On the other hand, the glutamine-glutamate shuttle although only transfers ammonia would not cost any additional energy [PMID 16143558]. Up to date, there is not enough evidence to distinguish which one(s) of the three scenarios operate in vivo.

Reaction steps:
1. ammonium + L-glutamate + ATP => H+ + L-glutamine + ADP + phosphate (EC 6.3.1.2; GLUTAMINESYN-RXN)
   enzyme: glutamine synthetase, encoded by 49077.T000001, 56871.T000001, 30078.T000038, 29675.T000005, 29726.T000033
2. 2 ATP + L-glutamine + hydrogen carbonate + H2O => L-glutamate + carbamoyl phosphate + 2 ADP + phosphate + 2 H+ (EC 6.3.5.5; CARBPSYN-RXN)
   enzyme: carbamoyl phosphate synthetase, encoded by 30111.T000005, 29728.T000003
3. L-ornithine + carbamoyl phosphate <=> H+ + L-citrulline + phosphate (EC 2.1.3.3; ORNCARBAMTRANSFER-RXN)
   enzyme: ornithine carbamoyltransferase, encoded by 30170.T000483, 41640.T000001
   follows step 8
4. L-citrulline [in] => L-citrulline [out] (TRANS-RXN-227)
   enzyme: arginine/citrulline exchanger, encoded by 30146.T000182, 30160.T000006
5. L-citrulline [in] => L-citrulline [out] (TRANS-RXN-228)
   no enzyme is linked to this step in the database
6. H+ + L-citrulline + phosphate => L-ornithine + carbamoyl phosphate (EC 2.1.3.3; RXN-13482)
   no enzyme is linked to this step in the database
7. L-ornithine [in] => L-ornithine [out] (TRANS-RXN-229)
   no enzyme is linked to this step in the database
8. L-ornithine [in] => L-ornithine [out] (TRANS-RXN-230)
   enzyme: ornithine/ornithine exchanger, encoded by 30146.T000182, 30160.T000006
9. carbamoyl phosphate + ADP + H2O + H+ <=> ammonium + hydrogen carbonate + ATP (EC 2.7.2.2; CARBAMATE-KINASE-RXN)
   enzyme: carbamate kinase, encoded by 30111.T000005, 29728.T000003
   follows step 6

Genes (11): 49077.T000001, 56871.T000001, 30078.T000038, 29675.T000005, 29726.T000033, 30111.T000005, 29728.T000003, 30170.T000483, 41640.T000001, 30146.T000182, 30160.T000006
